Biotin biosynthesis in Shewanella violacea DSS12

Class: Cofactor biosynthesis. Proteins placed by automatic annotation (unreviewed entries).

Sub-pathway: 7,8-diaminononanoate from 8-amino-7-oxononanoate (SAM route)
Step 1 of 1: adenosylmethionine--8-amino-7-oxononanoate transaminase (EC 2.6.1.62). Genes: bioA (SVI_2710, D4ZLY2)
  (8S)-8-amino-7-oxononanoate + S-adenosyl-L-methionine = S-adenosyl-4-methylsulfanyl-2-oxobutanoate + (7R,8S)-7,8-diammoniononanoate [RHEA:16861]

Sub-pathway: biotin from 7,8-diaminononanoate
Step 1 of 2: dethiobiotin synthase (EC 6.3.3.3). Genes: bioD (SVI_2706, D4ZLX8)
  (7R,8S)-7,8-diammoniononanoate + CO2 + ATP = (4R,5S)-dethiobiotin + ADP + phosphate + 3 H(+) [RHEA:15805]
Step 2 of 2: biotin synthase (EC 2.8.1.6). Genes: bioB (SVI_2709, D4ZLY1)
  (4R,5S)-dethiobiotin + (sulfur carrier)-SH + 2 reduced [2Fe-2S]-[ferredoxin] + 2 S-adenosyl-L-methionine = (sulfur carrier)-H + biotin + 2 5'-deoxyadenosine + 2 L-methionine + 2 oxidized [2Fe-2S]-[ferredoxin] [RHEA:22060]

Not placed at a step:
Member: pimeloyl-[acyl-carrier protein] methyl ester esterase (EC 3.1.1.85). Genes: bioH (SVI_0168, D4ZDL7)
  6-carboxyhexanoyl-[ACP] methyl ester + H2O = 6-carboxyhexanoyl-[ACP] + methanol + H(+) [RHEA:42700]
